Organism: Pengzhenrongella frigida. Proteins placed by automatic annotation (unreviewed entries).

Sub-pathway: 2-oxobutanoate from pyruvate
Step 1 of 3: (R)-citramalate synthase (EC 2.3.3.21). Genes: EUA98_15120 (A0A4Q5MWZ1)
  pyruvate + acetyl-CoA + H2O = (3R)-citramalate + CoA + H(+) [RHEA:19045]

Sub-pathway: L-isoleucine from 2-oxobutanoate
Step 1 of 4: acetolactate synthase (EC 2.2.1.6). Genes: EUA98_15150 (A0A4Q5MX07), ilvN (EUA98_15145, A0A4V1ZGY1)
  2 pyruvate + H(+) = (2S)-2-acetolactate + CO2 [RHEA:25249]
Step 2 of 4: ketol-acid reductoisomerase (NADP(+)) (EC 1.1.1.86); ketol-acid reductoisomerase [NAD(P)(+)] (EC 1.1.1.383). Genes: ilvC (EUA98_15140, A0A4Q5MYW3)
  (2R)-2,3-dihydroxy-3-methylbutanoate + NADP(+) = (2S)-2-acetolactate + NADPH + H(+) [RHEA:22068]
  (2R,3R)-2,3-dihydroxy-3-methylpentanoate + NADP(+) = (S)-2-ethyl-2-hydroxy-3-oxobutanoate + NADPH + H(+) [RHEA:13493]
Step 3 of 4: dihydroxy-acid dehydratase (EC 4.2.1.9). Genes: ilvD (EUA98_09235, A0A4V1ZHA1)
  (2R)-2,3-dihydroxy-3-methylbutanoate = 3-methyl-2-oxobutanoate + H2O [RHEA:24809]
  (2R,3R)-2,3-dihydroxy-3-methylpentanoate = (S)-3-methyl-2-oxopentanoate + H2O [RHEA:27694]
Step 3 of 4: dihydroxy-acid dehydratase (EC 4.2.1.9). Genes: ilvD (EUA98_15175, A0A4Q5MX20)
  (2R,3R)-2,3-dihydroxy-3-methylpentanoate = (S)-3-methyl-2-oxopentanoate + H2O [RHEA:27694]
  (2R)-2,3-dihydroxy-3-methylbutanoate = 3-methyl-2-oxobutanoate + H2O [RHEA:24809]
Step 4 of 4: branched-chain-amino-acid transaminase (EC 2.6.1.42). Genes: EUA98_15125 (A0A4Q5N242)
  L-leucine + 2-oxoglutarate = 4-methyl-2-oxopentanoate + L-glutamate [RHEA:18321]
  L-isoleucine + 2-oxoglutarate = (S)-3-methyl-2-oxopentanoate + L-glutamate [RHEA:24801]
  L-valine + 2-oxoglutarate = 3-methyl-2-oxobutanoate + L-glutamate [RHEA:24813]

Pathway: L-isoleucine biosynthesis (amino-acid biosynthesis) in Pengzhenrongella frigida.
